Histidine metabolism in Neisseria arctica KH1503
Subsystem of EMBL GEMs Neisseria arctica KH1503, a genome-scale metabolic model of Neisseria arctica KH1503. It holds 11 reactions and 13 genes.
The model file names no subsystems; reactions are grouped by the subsystem or pathway that their identifiers have in BiGG, VMH, KEGG or MetaCyc, so a group may be only a fragment of its pathway.

1. Allantoate amidinohydrolase  reversible (ALLTAHr), EC 3.5.3.4
   Allantoate + H2O ⇌ (-)-Ureidoglycolate + Urea  (cytosol)
   Genes: WP_047761515.1

2. Phosphoribosylpyrophosphate synthetase (PRPPS), EC 2.7.6.1
   ATP + Alpha-D-Ribose 5-phosphate ⇌ AMP + H+ + 5-Phospho-alpha-D-ribose 1-diphosphate  (cytosol)
   Genes: WP_047760407.1

3. ATP phosphoribosyltransferase (ATPPRT), EC 2.4.2.17
   ATP + 5-Phospho-alpha-D-ribose 1-diphosphate → Diphosphate + 1-(5-Phosphoribosyl)-ATP  (cytosol)
   Genes: WP_047759866.1

4. Phosphoribosyl-ATP pyrophosphatase (PRATPP), EC 3.6.1.31
   H2O + 1-(5-Phosphoribosyl)-ATP → H+ + Diphosphate + 1-(5-Phosphoribosyl)-AMP  (cytosol)
   Genes: WP_047761213.1

5. Phosphoribosyl-AMP cyclohydrolase (PRAMPC), EC 3.5.4.19
   H2O + 1-(5-Phosphoribosyl)-AMP → 1-(5-Phosphoribosyl)-5-[(5-phosphoribosylamino)methylideneamino]imidazole-4-carboxamide  (cytosol)
   Genes: WP_047761212.1

6. 1-(5-phosphoribosyl)-5-[(5-phosphoribosylamino)methylideneamino)imidazole-4-carboxamide isomerase (PRMICI), EC 5.3.1.16
   1-(5-Phosphoribosyl)-5-[(5-phosphoribosylamino)methylideneamino]imidazole-4-carboxamide ⇌ 5-[(5-phospho-1-deoxyribulos-1-ylamino)methylideneamino]-1-(5-phosphoribosyl)imidazole-4-carboxamide  (cytosol)
   Genes: WP_047761209.1

7. Imidazole-glycerol-3-phosphate synthase (IG3PS), EC 4.1.3.-
   L-Glutamine + 5-[(5-phospho-1-deoxyribulos-1-ylamino)methylideneamino]-1-(5-phosphoribosyl)imidazole-4-carboxamide → 5-Amino-1-(5-Phospho-D-ribosyl)imidazole-4-carboxamide + D-erythro-1-(Imidazol-4-yl)glycerol 3-phosphate + L-Glutamate + H+  (cytosol)
   Genes: WP_047761208.1 and WP_047761277.1

8. Imidazoleglycerol-phosphate dehydratase (IGPDH), EC 4.2.1.19
   D-erythro-1-(Imidazol-4-yl)glycerol 3-phosphate → H2O + 3-(Imidazol-4-yl)-2-oxopropyl phosphate  (cytosol)
   Genes: WP_047761276.1

9. Histidinol-phosphate transaminase (HSTPT), EC 2.6.1.9
   L-Glutamate + 3-(Imidazol-4-yl)-2-oxopropyl phosphate → 2-Oxoglutarate + L-Histidinol phosphate  (cytosol)
   Genes: WP_047761202.1

10. Histidinol-phosphatase (HISTP), EC 3.1.3.15
   H2O + L-Histidinol phosphate → L-Histidinol + Phosphate  (cytosol)
   Genes: WP_047759923.1 or WP_047761100.1

11. Histidinol dehydrogenase (HISTD), EC 1.1.1.23
   H2O + L-Histidinol + 2 NAD+ → 3 H+ + L-Histidine + 2 NADH  (cytosol)
   Genes: WP_047759868.1